Stachyose biosynthesis

Organism: Panicum hallii ("FIL2")
Source: Plant Reactome R-PHA-1119417; GO: stachyose biosynthetic process (GO:0033532)

Inferred computationally, by protein orthology, from the curated rice pathway; names of forms and residue numbers follow that pathway's proteins.

Parent pathway: Carbohydrate metabolism

Steps:

1. stachyose synthase
Inputs: galactinol + raffinose
Outputs: myo-inositol + stachyose
Compartment: cytosol
Enzyme or catalyst: GQ55_2G089200, hydrolase activity, hydrolyzing O-glycosyl compounds (EC 3.2.1)
Where:
  galactinol = alpha-D-galactosyl-(1->3)-1D-myo-inositol

Participating genes (1): GQ55_2G089200